MapMan bin: Cellular respiration > tricarboxylic acid cycle > succinyl-CoA ligase heterodimer
Species: Phyllostachys edulis
Database: MapMan bin assignment (PLAZA 5.0)
Identifier: 2.3.5
Parent bin: Cellular respiration > tricarboxylic acid cycle
Child terms with annotated genes: Cellular respiration > tricarboxylic acid cycle > succinyl-CoA ligase heterodimer > subunit alpha (4); Cellular respiration > tricarboxylic acid cycle > succinyl-CoA ligase heterodimer > subunit beta (3)

Cellular respiration > tricarboxylic acid cycle > succinyl-CoA ligase heterodimer > subunit alpha (4):
- PH02Gene35418
- PH02Gene27288
- PH02Gene17894
- PH02Gene02618

Cellular respiration > tricarboxylic acid cycle > succinyl-CoA ligase heterodimer > subunit beta (3):
- PH02Gene09538
- PH02Gene25015
- PH02Gene27000
